Membrane Lipid Metabolism in Kerstersia gyiorum CG1
Subsystem of EMBL GEMs Kerstersia gyiorum CG1, a genome-scale metabolic model of Kerstersia gyiorum CG1. It holds 54 reactions and 28 genes.
The model file names no subsystems; reactions are grouped by the subsystem or pathway that their identifiers have in BiGG, VMH, KEGG or MetaCyc, so a group may be only a fragment of its pathway.

1. Acyl-CoA dehydrogenase (butanoyl-CoA) (ACOAD1f), EC 1.3.99.3
   Butanoyl-CoA + FAD <-> Crotonoyl-CoA + FADH2  (cytosol)
   Genes: ACEW7X_RS11840 or ACEW7X_RS02165

2. 3-hydroxyacyl-CoA dehydratase (3-hydroxybutanoyl-CoA) (ECOAH1), EC 4.2.1.55
   (S)-3-Hydroxybutanoyl-CoA <-> Crotonoyl-CoA + H2O  (cytosol)
   Genes: ACEW7X_RS07080 or WP_068371068.1 or WP_068371647.1 or WP_068371707.1

3. Acyl-CoA dehydrogenase (hexanoyl-CoA) (ACOAD2f), EC 1.3.99.3
   FAD + Hexanoyl-CoA (n-C6:0CoA) <-> FADH2 + Trans-Hex-2-enoyl-CoA  (cytosol)
   Genes: ACEW7X_RS11840 or ACEW7X_RS02165

4. 3-hydroxyacyl-CoA dehydratase (3-hydroxyhexanoyl-CoA) (ECOAH2), EC 4.2.1.74
   (S)-3-Hydroxyhexanoyl-CoA <-> H2O + Trans-Hex-2-enoyl-CoA  (cytosol)
   Genes: ACEW7X_RS07080 or WP_068371068.1 or WP_068371647.1

5. Acyl-CoA dehydrogenase (octanoyl-CoA) (ACOAD3f), EC 1.3.99.3
   FAD + Octanoyl-CoA (n-C8:0CoA) <-> FADH2 + Trans-Oct-2-enoyl-CoA  (cytosol)
   Genes: ACEW7X_RS11840 or ACEW7X_RS02165

6. 3-hydroxyacyl-CoA dehydratase (3-hydroxyoctanoyl-CoA) (ECOAH3), EC 4.2.1.74
   (S)-3-Hydroxyoctanoyl-CoA <-> H2O + Trans-Oct-2-enoyl-CoA  (cytosol)
   Genes: ACEW7X_RS07080 or WP_068371068.1 or WP_068371647.1

7. Acyl-CoA dehydrogenase (dodecanoyl-CoA) (ACOAD5f), EC 1.3.99.3
   Dodecanoyl-CoA (n-C12:0CoA) + FAD -> Trans-Dodec-2-enoyl-CoA + FADH2  (cytosol)
   Genes: ACEW7X_RS11840 or ACEW7X_RS02165

8. 3-hydroxyacyl-CoA dehydratase (3-hydroxydodecanoyl-CoA) (ECOAH5), EC 4.2.1.74
   (S)-3-Hydroxydodecanoyl-CoA <-> Trans-Dodec-2-enoyl-CoA + H2O  (cytosol)
   Genes: ACEW7X_RS07080 or WP_068371068.1 or WP_068371647.1

9. Acyl-CoA dehydrogenase (tetradecanoyl-CoA) (ACOAD6f), EC 1.3.99.3
   FAD + Tetradecanoyl-CoA (n-C14:0CoA) <-> FADH2 + Trans-Tetradec-2-enoyl-CoA  (cytosol)
   Genes: ACEW7X_RS11840 or ACEW7X_RS02165

10. 3-cis-2-trans-enoyl-CoA isomerase (CTECOAI6), EC 5.3.3.8
   Tetradecenoyl-CoA (n-C14:1CoA) <-> Trans-Tetradec-2-enoyl-CoA  (cytosol)
   Genes: ACEW7X_RS07080 or WP_068371647.1 or WP_068372118.1

11. 3-hydroxyacyl-CoA dehydratase (3-hydroxytetradecanoyl-CoA) (ECOAH6), EC 4.2.1.74
   (S)-3-Hydroxytetradecanoyl-CoA <-> H2O + Trans-Tetradec-2-enoyl-CoA  (cytosol)
   Genes: ACEW7X_RS07080 or WP_068371068.1 or WP_068371647.1

12. Acyl-CoA dehydrogenase (octadecanoyl-CoA) (ACOAD8f)
   FAD + Stearoyl-CoA (n-C18:0CoA) <-> FADH2 + Trans-Octadec-2-enoyl-CoA  (cytosol)
   Genes: ACEW7X_RS11840 or ACEW7X_RS02165

13. 3-cis-2-trans-enoyl-CoA isomerase (CTECOAI8), EC 5.3.3.8
   Octadecenoyl-CoA (n-C18:1CoA) <-> Trans-Octadec-2-enoyl-CoA  (cytosol)
   Genes: ACEW7X_RS07080 or WP_068371647.1 or WP_068372118.1

14. 3-hydroxyacyl-CoA dehydratase (3-hydroxyoctadecanoyl-CoA) (ECOAH8), EC 4.2.1.134
   (S)-3-Hydroxyoctadecanoyl-CoA <-> H2O + Trans-Octadec-2-enoyl-CoA  (cytosol)
   Genes: ACEW7X_RS07080 or WP_068371068.1 or WP_068371647.1

15. 3-cis-2-trans-enoyl-CoA isomerase (CTECOAI7), EC 5.3.3.8
   Hexadecenoyl-CoA (n-C16:1CoA) <-> Trans-Hexadec-2-enoyl-CoA  (cytosol)
   Genes: ACEW7X_RS07080 or WP_068371647.1 or WP_068372118.1

16. Acyl-CoA dehydrogenase (hexadecanoyl-CoA) (ACOAD7f), EC 1.3.99.3
   FAD + Palmitoyl-CoA (n-C16:0CoA) <-> FADH2 + Trans-Hexadec-2-enoyl-CoA  (cytosol)
   Genes: ACEW7X_RS11840 or ACEW7X_RS02165

17. 3-hydroxyacyl-CoA dehydratase (3-hydroxyhexadecanoyl-CoA) (ECOAH7), EC 4.2.1.74
   (S)-3-Hydroxyhexadecanoyl-CoA <-> H2O + Trans-Hexadec-2-enoyl-CoA  (cytosol)
   Genes: ACEW7X_RS07080 or WP_068371068.1 or WP_068371647.1

18. Acetyl-CoA C-acetyltransferase (ACACT1r), EC 2.3.1.9
   2 Acetyl-CoA <-> Acetoacetyl-CoA + CoA  (cytosol)
   Genes: ACEW7X_RS10010 or ACEW7X_RS02170 or WP_068371541.1 or WP_068371713.1 or WP_083969418.1

19. 3-hydroxyacyl-CoA dehydrogenase (acetoacetyl-CoA) (HACD1), EC 1.1.1.35
   Acetoacetyl-CoA + H+ + NADH <-> (S)-3-Hydroxybutanoyl-CoA + NAD+  (cytosol)
   Genes: WP_068369533.1 or WP_068370660.1 or WP_068371068.1

20. 3-hydroxyacyl-CoA dehydrogenase (acetoacetyl-CoA) (HACD1i), EC 1.1.1.35
   (S)-3-Hydroxybutanoyl-CoA + NAD+ -> Acetoacetyl-CoA + H+ + NADH  (cytosol)
   Genes: WP_068368339.1 or WP_068371068.1 or WP_068371707.1 or WP_068372118.1

21. 3-ketoacyl-CoA thiolase (KAT1), EC 2.3.1.9
   Acetoacetyl-CoA + CoA -> 2 Acetyl-CoA  (cytosol)
   Genes: ACEW7X_RS02170

22. Acetyl-CoA C-acyltransferase (butanoyl-CoA) (r) (ACACT2r), EC 2.3.1.9
   Acetyl-CoA + Butanoyl-CoA <-> 3-Oxohexanoyl-CoA + CoA  (cytosol)
   Genes: ACEW7X_RS02170 or WP_068371541.1

23. 3-hydroxyacyl-CoA dehydrogenase (3-oxohexanoyl-CoA) (HACD2), EC 1.1.1.35
   3-Oxohexanoyl-CoA + H+ + NADH <-> (S)-3-Hydroxyhexanoyl-CoA + NAD+  (cytosol)
   Genes: WP_068369533.1 or WP_068370660.1 or WP_068371062.1 or WP_068371068.1

24. 3-hydroxyacyl-CoA dehydrogenase (3-oxohexanoyl-CoA) (HACD2i), EC 1.1.1.35
   (S)-3-Hydroxyhexanoyl-CoA + NAD+ -> 3-Oxohexanoyl-CoA + H+ + NADH  (cytosol)
   Genes: WP_068368339.1 or WP_068371068.1 or WP_068372118.1

25. Acetyl-CoA C-acyltransferase (hexanoyl-CoA) (r) (ACACT3r), EC 2.3.1.9
   Acetyl-CoA + Hexanoyl-CoA (n-C6:0CoA) <-> 3-Oxooctanoyl-CoA + CoA  (cytosol)
   Genes: ACEW7X_RS02170 or WP_068371541.1

26. 3-hydroxyacyl-CoA dehydrogenase (3-oxooctanoyl-CoA) (HACD3), EC 1.1.1.35
   3-Oxooctanoyl-CoA + H+ + NADH <-> (S)-3-Hydroxyoctanoyl-CoA + NAD+  (cytosol)
   Genes: WP_068369533.1 or WP_068370660.1 or WP_068371062.1 or WP_068371068.1

27. 3-hydroxyacyl-CoA dehydrogenase (3-oxooctanoyl-CoA) (HACD3i), EC 1.1.1.35
   (S)-3-Hydroxyoctanoyl-CoA + NAD+ -> 3-Oxooctanoyl-CoA + H+ + NADH  (cytosol)
   Genes: WP_068368339.1 or WP_068371068.1 or WP_068372118.1

28. Acetyl-CoA C-acyltransferase (octanoyl-CoA) (r) (ACACT4r), EC 2.3.1.9
   Acetyl-CoA + Octanoyl-CoA (n-C8:0CoA) <-> 3-Oxodecanoyl-CoA + CoA  (cytosol)
   Genes: ACEW7X_RS02170 or WP_068371541.1

29. 3-hydroxyacyl-CoA dehydrogenase (3-oxodecanoyl-CoA) (HACD4), EC 1.1.1.35
   3-Oxodecanoyl-CoA + H+ + NADH <-> (S)-3-Hydroxydecanoyl-CoA + NAD+  (cytosol)
   Genes: WP_068369533.1 or WP_068370660.1 or WP_068371062.1 or WP_068371068.1

30. 3-hydroxyacyl-CoA dehydratase (3-hydroxydecanoyl-CoA) (ECOAH4), EC 4.2.1.74
   (S)-3-Hydroxydecanoyl-CoA <-> Trans-Dec-2-enoyl-CoA + H2O  (cytosol)
   Genes: ACEW7X_RS07080 or WP_068371068.1 or WP_068371647.1

31. Acyl-CoA dehydrogenase (decanoyl-CoA) (ACOAD4f), EC 1.3.99.3
   Decanoyl-CoA (n-C10:0CoA) + FAD <-> Trans-Dec-2-enoyl-CoA + FADH2  (cytosol)
   Genes: ACEW7X_RS11840 or ACEW7X_RS02165

32. 3-hydroxyacyl-CoA dehydrogenase (3-oxodecanoyl-CoA) (HACD4i), EC 1.1.1.35
   (S)-3-Hydroxydecanoyl-CoA + NAD+ -> 3-Oxodecanoyl-CoA + H+ + NADH  (cytosol)
   Genes: WP_068368339.1 or WP_068371068.1 or WP_068372118.1

33. Acetyl-CoA C-acyltransferase (dodecanoyl-CoA) (r) (ACACT6r), EC 2.3.1.9
   Acetyl-CoA + Dodecanoyl-CoA (n-C12:0CoA) <-> 3-Oxotetradecanoyl-CoA + CoA  (cytosol)
   Genes: ACEW7X_RS02170 or WP_068371541.1

34. 3-hydroxyacyl-CoA dehydrogenase (3-oxotetradecanoyl-CoA) (HACD6), EC 1.1.1.35
   3-Oxotetradecanoyl-CoA + H+ + NADH <-> (S)-3-Hydroxytetradecanoyl-CoA + NAD+  (cytosol)
   Genes: WP_068369533.1 or WP_068370660.1 or WP_068371062.1 or WP_068371068.1

35. 3-hydroxyacyl-CoA dehydrogenase (3-oxotetradecanoyl-CoA) (HACD6i), EC 1.1.1.35
   (S)-3-Hydroxytetradecanoyl-CoA + NAD+ -> 3-Oxotetradecanoyl-CoA + H+ + NADH  (cytosol)
   Genes: WP_068368339.1 or WP_068371068.1 or WP_068372118.1

36. Acetyl-CoA C-acyltransferase (tetradecanoyl-CoA) (r) (ACACT7r), EC 2.3.1.9
   Acetyl-CoA + Tetradecanoyl-CoA (n-C14:0CoA) <-> 3-Oxohexadecanoyl-CoA + CoA  (cytosol)
   Genes: ACEW7X_RS02170 or WP_068371541.1

37. 3-hydroxyacyl-CoA dehydrogenase (3-oxohexadecanoyl-CoA) (HACD7), EC 1.1.1.35
   3-Oxohexadecanoyl-CoA + H+ + NADH <-> (S)-3-Hydroxyhexadecanoyl-CoA + NAD+  (cytosol)
   Genes: WP_068369533.1 or WP_068370660.1 or WP_068371062.1 or WP_068371068.1

38. 3-hydroxyacyl-CoA dehydrogenase (3-oxohexadecanoyl-CoA) (HACD7i), EC 1.1.1.35
   (S)-3-Hydroxyhexadecanoyl-CoA + NAD+ -> 3-Oxohexadecanoyl-CoA + H+ + NADH  (cytosol)
   Genes: WP_068368339.1 or WP_068371068.1 or WP_068372118.1

39. Acetyl-CoA acyltransferase (hexadecanoyl-CoA), (r) (ACACT8r)
   3-Oxooctadecanoyl-CoA + CoA <-> Acetyl-CoA + Palmitoyl-CoA (n-C16:0CoA)  (cytosol)
   Genes: ACEW7X_RS02170

40. Acetyl-CoA carboxylase (ACCOAC), EC 6.4.1.2
   Acetyl-CoA + ATP + Bicarbonate -> ADP + H+ + Malonyl-CoA + Phosphate  (cytosol)
   Genes: WP_068366814.1 and ACEW7X_RS11765 and accC and accB

41. Malonyl-CoA-ACP transacylase (MCOATA), EC 2.3.1.86
   Acyl carrier protein + Malonyl-CoA <-> CoA + Malonyl-[acyl-carrier protein]  (cytosol)
   Genes: WP_068366777.1 or (acpP and WP_068366777.1)

42. Fatty acid biosynthesis (n-C12:0) (C120SN)
   Acetoacetyl-ACP + 14 H+ + 4 Malonyl-[acyl-carrier protein] + 10 NADPH -> 4 Acyl carrier protein + 4 CO2 + Dodecanoyl-ACP (n-C12:0ACP) + 5 H2O + 10 NADP+  (cytosol)
   Genes: fabF and WP_068366775.1 and WP_068367391.1 and fabZ

43. Acetyl-CoA ACP transacylase (ACOATA), EC 2.3.1.86
   Acyl carrier protein + Acetyl-CoA <-> Acetyl-ACP + CoA  (cytosol)
   Genes: fabF or WP_068366779.1 or (acpP and WP_068366779.1)

44. Beta-ketoacyl-ACP synthase (KAS14), EC 2.3.1.86
   Acetyl-ACP + H+ + Malonyl-[acyl-carrier protein] -> Acyl carrier protein + Acetoacetyl-ACP + CO2  (cytosol)
   Genes: fabF or WP_068366779.1 or WP_068373845.1

45. Fatty acid biosynthesis (n-C14:0) (C140SN)
   Acetoacetyl-ACP + 17 H+ + 5 Malonyl-[acyl-carrier protein] + 12 NADPH -> 5 Acyl carrier protein + 5 CO2 + 6 H2O + Myristoyl-ACP (n-C14:0ACP) + 12 NADP+  (cytosol)
   Genes: fabF and WP_068366775.1 and WP_068367391.1 and fabZ

46. Fatty acid biosynthesis (n-C16:0) (C160SN)
   Acetoacetyl-ACP + 20 H+ + 6 Malonyl-[acyl-carrier protein] + 14 NADPH -> 6 Acyl carrier protein + 6 CO2 + 7 H2O + 14 NADP+ + Palmitoyl-ACP (n-C16:0ACP)  (cytosol)
   Genes: fabF and WP_068366775.1 and WP_068367391.1 and fabZ

47. 3-hydroxy-myristoyl-ACP synthesis (KAS16)
   Dodecanoyl-ACP (n-C12:0ACP) + 2 H+ + Malonyl-[acyl-carrier protein] + NADPH -> (R)-3-Hydroxytetradecanoyl-[acyl-carrier protein] + Acyl carrier protein + CO2 + NADP+  (cytosol)
   Genes: fabF and WP_068366775.1

48. Beta-ketoacyl-ACP synthase (2) (KAS15), EC 2.3.1.180
   Acetyl-CoA + H+ + Malonyl-[acyl-carrier protein] -> Acetoacetyl-ACP + CO2 + CoA  (cytosol)
   Genes: fabF or WP_068366779.1

49. Malonyl-ACP decarboxylase (MACPD), EC 4.1.1.87
   H+ + Malonyl-[acyl-carrier protein] -> Acetyl-ACP + CO2  (cytosol)
   Genes: fabF or WP_068366779.1

50. Acetyl-CoA C-acyltransferase (decanoyl-CoA) (r) (ACACT5r), EC 2.3.1.9
   3-Oxododecanoyl-CoA + CoA -> Acetyl-CoA + Decanoyl-CoA (n-C10:0CoA)  (cytosol)
   Genes: ACEW7X_RS02170 or WP_068371541.1

51. 3-hydroxyacyl-CoA dehydrogenase (3-oxododecanoyl-CoA) (HACD5), EC 1.1.1.35
   3-Oxododecanoyl-CoA + H+ + NADH <-> (S)-3-Hydroxydodecanoyl-CoA + NAD+  (cytosol)
   Genes: WP_068369533.1 or WP_068370660.1 or WP_068371062.1 or WP_068371068.1

52. 3-hydroxyacyl-CoA dehydrogenase (3-oxododecanoyl-CoA) (HACD5i), EC 1.1.1.35
   (S)-3-Hydroxydodecanoyl-CoA + NAD+ -> 3-Oxododecanoyl-CoA + H+ + NADH  (cytosol)
   Genes: WP_068368339.1 or WP_068371068.1 or WP_068372118.1

53. 3-hydroxyacyl-CoA dehydrogenase (3-oxooctadecanoyl-CoA), peroxisomal (HACD8), EC 1.1.1.35
   3-Oxooctadecanoyl-CoA + H+ + NADH <-> (S)-3-Hydroxyoctadecanoyl-CoA + NAD+  (cytosol)
   Genes: WP_068369533.1 or WP_068370660.1 or WP_068371068.1

54. 3-hydroxyacyl-CoA dehydrogenase (3-oxooctadecanoyl-CoA) (HACD8i), EC 1.1.1.35
   (S)-3-Hydroxyoctadecanoyl-CoA + NAD+ -> 3-Oxooctadecanoyl-CoA + H+ + NADH  (cytosol)
   Genes: WP_068371068.1 or WP_068372118.1